Organism: Aequorivita aquimaris. Proteins placed by automatic annotation (unreviewed entries).

Sub-pathway: L-lysine from L-alpha-aminoadipate (fungal route)
Step 3 of 3: saccharopine dehydrogenase (NAD(+), L-lysine-forming) (EC 1.5.1.7). Genes: LS48_11975 (A0A137RFR6)
  L-saccharopine + NAD(+) + H2O = L-lysine + 2-oxoglutarate + NADH + H(+) [RHEA:12440]

Pathway: L-lysine biosynthesis via AAA pathway (amino-acid biosynthesis) in Aequorivita aquimaris.
